MapMan bin: Cell wall organisation > hemicellulose > xylan > modification and degradation > O-acetyltransferase (RWA)
Species: Manihot esculenta
Database: MapMan bin assignment (MapMan store resource 540)
Identifier: 21.2.2.2.1
Parent bin: Cell wall organisation > hemicellulose > xylan > modification and degradation

Genes assigned to this bin (3):
- LOC110604525 (protein REDUCED WALL ACETYLATION 3)
- LOC110612009 (protein REDUCED WALL ACETYLATION 2)
- LOC110602757 (protein REDUCED WALL ACETYLATION 1)
